Phosphatidylethanolamine biosynthesis in Hebeloma cylindrosporum

Class: Phospholipid metabolism. Proteins placed by automatic annotation (unreviewed entries).

Sub-pathway: phosphatidylethanolamine from CDP-diacylglycerol
Step 2 of 2: phosphatidylserine decarboxylase (EC 4.1.1.65). Genes: PSD1 (M413DRAFT_447345, A0A0C2YD62), PSD2 (M413DRAFT_446183, A0A0C3CB29)
  a 1,2-diacyl-sn-glycero-3-phospho-L-serine + H(+) = a 1,2-diacyl-sn-glycero-3-phosphoethanolamine + CO2 [RHEA:20828]
